A KEGG organism pathway
Organism: Arachidicoccus terrestris (Prokaryotes > Bacteria > Bacteroidota > Arachidicoccus)
Genes are placed on KEGG's reference pathway by orthology. The organism may not use every step.

[Reaction sequence 1]
Step 1: 5-Phospho-alpha-D-ribose 1-diphosphate + L-Glutamine => 5-Phosphoribosylamine. 5-Phosphoribosylamine + Diphosphate + L-Glutamate <=> L-Glutamine + 5-Phospho-alpha-D-ribose 1-diphosphate + H2O (R01072, EC 2.4.2.14). Catalysed by amidophosphoribosyltransferase: K9M52_09645.
Step 2: 5-Phosphoribosylamine => 5'-Phosphoribosylglycinamide. ATP + 5-Phosphoribosylamine + Glycine <=> ADP + Orthophosphate + 5'-Phosphoribosylglycinamide (R04144, EC 6.3.4.13). Catalysed by phosphoribosylamine---glycine ligase: purD (K9M52_09295).
Step 3: 5'-Phosphoribosylglycinamide => 5'-Phosphoribosyl-N-formylglycinamide. 10-Formyltetrahydrofolate + 5'-Phosphoribosylglycinamide <=> Tetrahydrofolate + 5'-Phosphoribosyl-N-formylglycinamide (R04325, EC 2.1.2.2). Catalysed by phosphoribosylglycinamide formyltransferase 1: K9M52_10385.
Step 4: 5'-Phosphoribosyl-N-formylglycinamide => 2-(Formamido)-N1-(5'-phosphoribosyl)acetamidine. ATP + 5'-Phosphoribosyl-N-formylglycinamide + L-Glutamine + H2O <=> ADP + Orthophosphate + 2-(Formamido)-N1-(5'-phosphoribosyl)acetamidine + L-Glutamate (R04463, EC 6.3.5.3). Catalysed by phosphoribosylformylglycinamidine synthase subunit PurS: purS (K9M52_07170); phosphoribosylformylglycinamidine synthase subunit PurQ / glutaminase: purQ (K9M52_05620); phosphoribosylformylglycinamidine synthase subunit PurL: purL (K9M52_07555).
Step 5: 2-(Formamido)-N1-(5'-phosphoribosyl)acetamidine => Aminoimidazole ribotide. ATP + 2-(Formamido)-N1-(5'-phosphoribosyl)acetamidine <=> ADP + Orthophosphate + Aminoimidazole ribotide (R04208, EC 6.3.3.1). Catalysed by phosphoribosylformylglycinamidine cyclo-ligase: K9M52_13575.
Step 6: Aminoimidazole ribotide => 5-Carboxyamino-1-(5-phospho-D-ribosyl)imidazole. ATP + Aminoimidazole ribotide + HCO3- <=> ADP + Orthophosphate + 5-Carboxyamino-1-(5-phospho-D-ribosyl)imidazole (R07404, EC 6.3.4.18). Catalysed by 5-(carboxyamino)imidazole ribonucleotide synthase: K9M52_07510.
Step 7: 5-Carboxyamino-1-(5-phospho-D-ribosyl)imidazole <=> 1-(5-Phospho-D-ribosyl)-5-amino-4-imidazolecarboxylate (R07405, EC 5.4.99.18). Catalysed by 5-(carboxyamino)imidazole ribonucleotide mutase: purE (K9M52_14195).
Step 8: 1-(5-Phospho-D-ribosyl)-5-amino-4-imidazolecarboxylate <=> 1-(5'-Phosphoribosyl)-5-amino-4-(N-succinocarboxamide)-imidazole. ATP + 1-(5-Phospho-D-ribosyl)-5-amino-4-imidazolecarboxylate + L-Aspartate <=> ADP + Orthophosphate + 1-(5'-Phosphoribosyl)-5-amino-4-(N-succinocarboxamide)-imidazole (R04591, EC 6.3.2.6). Catalysed by phosphoribosylaminoimidazole-succinocarboxamide synthase: K9M52_11185.
Step 9: 1-(5'-Phosphoribosyl)-5-amino-4-(N-succinocarboxamide)-imidazole <=> 1-(5'-Phosphoribosyl)-5-amino-4-imidazolecarboxamide. 1-(5'-Phosphoribosyl)-5-amino-4-(N-succinocarboxamide)-imidazole <=> Fumarate + 1-(5'-Phosphoribosyl)-5-amino-4-imidazolecarboxamide (R04559, EC 4.3.2.2). Catalysed by adenylosuccinate lyase: purB (K9M52_02755).
Step 10: 1-(5'-Phosphoribosyl)-5-amino-4-imidazolecarboxamide => 1-(5'-Phosphoribosyl)-5-formamido-4-imidazolecarboxamide. 10-Formyltetrahydrofolate + 1-(5'-Phosphoribosyl)-5-amino-4-imidazolecarboxamide <=> Tetrahydrofolate + 1-(5'-Phosphoribosyl)-5-formamido-4-imidazolecarboxamide (R04560, EC 2.1.2.3). Catalysed by phosphoribosylaminoimidazolecarboxamide formyltransferase / IMP cyclohydrolase: purH (K9M52_01010).
Step 11: 1-(5'-Phosphoribosyl)-5-formamido-4-imidazolecarboxamide <=> IMP. IMP + H2O <=> 1-(5'-Phosphoribosyl)-5-formamido-4-imidazolecarboxamide (R01127, EC 3.5.4.10). Catalysed by phosphoribosylaminoimidazolecarboxamide formyltransferase / IMP cyclohydrolase: purH.

[Reaction sequence 2]
Step 1: IMP => Xanthosine 5'-phosphate. IMP + NAD+ + H2O <=> Xanthosine 5'-phosphate + NADH + H+ (R01130, EC 1.1.1.205). Catalysed by IMP dehydrogenase: guaB (K9M52_02150).
Step 2: Xanthosine 5'-phosphate => GMP. ATP + Xanthosine 5'-phosphate + Ammonia <=> AMP + Diphosphate + GMP (R01230, EC 6.3.5.2). Catalysed by GMP synthase (glutamine-hydrolysing): guaA (K9M52_12810). Alternatively: ATP + Xanthosine 5'-phosphate + L-Glutamine + H2O <=> AMP + Diphosphate + GMP + L-Glutamate (R01231, EC 6.3.5.2). Catalysed by GMP synthase (glutamine-hydrolysing): guaA.
Step 3: GMP <=> GDP. ATP + GMP <=> ADP + GDP (R00332, EC 2.7.4.8). Catalysed by guanylate kinase: gmk (K9M52_13270).
Step 4: GDP <=> GTP. ATP + GDP <=> ADP + GTP (R00330, EC 2.7.4.6). Catalysed by nucleoside-diphosphate kinase: K9M52_17315.

[Reaction sequence 3]
Step 1: IMP => N6-(1,2-Dicarboxyethyl)-AMP. GTP + IMP + L-Aspartate <=> GDP + Orthophosphate + N6-(1,2-Dicarboxyethyl)-AMP (R01135, EC 6.3.4.4). Catalysed by adenylosuccinate synthase: K9M52_11505.
Step 2: N6-(1,2-Dicarboxyethyl)-AMP => AMP. N6-(1,2-Dicarboxyethyl)-AMP <=> Fumarate + AMP (R01083, EC 4.3.2.2). Catalysed by adenylosuccinate lyase: purB.
Step 3: AMP <=> ADP. ATP + AMP <=> 2 ADP (R00127, EC 2.7.4.3). Catalysed by adenylate kinase: K9M52_07295.
Step 4: ADP <=> ATP. ATP + NDP <=> ADP + Nucleoside triphosphate (R00331, EC 2.7.4.6). Catalysed by nucleoside-diphosphate kinase: K9M52_17315.

[Reaction sequence 4]
Step 1: ADP => dADP. dADP + Thioredoxin disulfide + H2O <=> Thioredoxin + ADP (R02017, EC 1.17.4.1). Catalysed by ribonucleoside-diphosphate reductase alpha chain: K9M52_16785; ribonucleoside-diphosphate reductase beta chain: K9M52_16790.
Step 2: dADP <=> dATP. ATP + dADP <=> ADP + dATP (R01137, EC 2.7.4.6). Catalysed by nucleoside-diphosphate kinase: K9M52_17315.
Step 3: New starting compound: GDP => dGDP. dGDP + Thioredoxin disulfide + H2O <=> GDP + Thioredoxin (R02019, EC 1.17.4.1). Catalysed by ribonucleoside-diphosphate reductase alpha chain: K9M52_16785; ribonucleoside-diphosphate reductase beta chain: K9M52_16790.
Step 4: dGDP <=> dGTP. ATP + dGDP <=> ADP + dGTP (R01857, EC 2.7.4.6). Catalysed by nucleoside-diphosphate kinase: K9M52_17315.
Step 5: New starting compound: CDP => dCDP. dCDP + Thioredoxin disulfide + H2O <=> Thioredoxin + CDP (R02024, EC 1.17.4.1). Catalysed by ribonucleoside-diphosphate reductase alpha chain: K9M52_16785; ribonucleoside-diphosphate reductase beta chain: K9M52_16790.
Step 6: dCDP => dCTP. ATP + dCDP <=> ADP + dCTP (R02326, EC 2.7.4.6). Catalysed by nucleoside-diphosphate kinase: K9M52_17315.
Step 7: New starting compound: UDP => dUDP. dUDP + Thioredoxin disulfide + H2O <=> Thioredoxin + UDP (R02018, EC 1.17.4.1). Catalysed by ribonucleoside-diphosphate reductase alpha chain: K9M52_16785; ribonucleoside-diphosphate reductase beta chain: K9M52_16790.
Step 8: dUDP => dUTP. ATP + dUDP <=> ADP + dUTP (R02331, EC 2.7.4.6). Catalysed by nucleoside-diphosphate kinase: K9M52_17315.

[Reaction sequence 5 (genes listed for only part of it)]
Step 1: GMP => Guanosine. GMP + H2O <=> Guanosine + Orthophosphate (R01227, EC 3.1.3.5). Catalysed by 5'/3'-nucleotidase: surE (K9M52_12565).
Step 2: Guanosine <=> Guanine. Guanosine + Orthophosphate <=> Guanine + alpha-D-Ribose 1-phosphate (R02147, EC 2.4.2.1). Catalysed by purine-nucleoside phosphorylase: K9M52_16640.
Step 3: Guanine => Xanthine. Reaction R01676. No gene is listed for this step.
Step 4: Xanthine => Urate. Reaction R02103 or R02107. No gene is listed for this step.

[Further reactions]
- IMP => Inosine. IMP + H2O <=> Inosine + Orthophosphate (R01126, EC 3.1.3.5). Catalysed by 5'/3'-nucleotidase: surE.
- AMP => Adenosine. AMP + H2O <=> Adenosine + Orthophosphate (R00183, EC 3.1.3.5). Catalysed by 5'/3'-nucleotidase: surE.
- Inosine <=> Hypoxanthine. Inosine + Orthophosphate <=> Hypoxanthine + alpha-D-Ribose 1-phosphate (R01863, EC 2.4.2.1). Catalysed by purine-nucleoside phosphorylase: K9M52_16640.
- D-Ribose 5-phosphate => 5-Phospho-alpha-D-ribose 1-diphosphate. ATP + D-Ribose 5-phosphate <=> AMP + 5-Phospho-alpha-D-ribose 1-diphosphate (R01049, EC 2.7.6.1). Catalysed by ribose-phosphate pyrophosphokinase: K9M52_05690.
- AMP => Adenine. AMP + H2O <=> Adenine + D-Ribose 5-phosphate (R00182, EC 3.2.2.4). Catalysed by AMP nucleosidase: K9M52_14955.
- Adenine => Hypoxanthine. Adenine + H2O <=> Hypoxanthine + Ammonia (R01244, EC 3.5.4.2). Catalysed by adenine deaminase: ade (K9M52_07025).
- Hypoxanthine => IMP. IMP + Diphosphate <=> Hypoxanthine + 5-Phospho-alpha-D-ribose 1-diphosphate (R01132, EC 2.4.2.8). Catalysed by hypoxanthine phosphoribosyltransferase: hpt (K9M52_16415).
- Adenine <=> Deoxyadenosine. Deoxyadenosine + Orthophosphate <=> Adenine + 2-Deoxy-D-ribose 1-phosphate (R02557, EC 2.4.2.1). Catalysed by purine-nucleoside phosphorylase: K9M52_16640.
- Deoxyadenosine => dAMP. ATP + Deoxyadenosine <=> ADP + dAMP (R02089, EC 2.7.1.76). Catalysed by deoxyadenosine/deoxycytidine kinase: K9M52_02305.
- dAMP <=> dADP. ATP + dAMP <=> ADP + dADP (R01547, EC 2.7.4.3). Catalysed by adenylate kinase: K9M52_07295.
- dAMP <=> Deoxyadenosine. dAMP + H2O <=> Deoxyadenosine + Orthophosphate (R02088, EC 3.1.3.5). Catalysed by 5'/3'-nucleotidase: surE.
- Deoxyinosine <=> Hypoxanthine. Deoxyinosine + Orthophosphate <=> Hypoxanthine + 2-Deoxy-D-ribose 1-phosphate (R02748, EC 2.4.2.1). Catalysed by purine-nucleoside phosphorylase: K9M52_16640.
- Adenosine <=> Adenine. Adenosine + Orthophosphate <=> Adenine + alpha-D-Ribose 1-phosphate (R01561, EC 2.4.2.1). Catalysed by purine-nucleoside phosphorylase: K9M52_16640.
- Xanthine => Xanthosine 5'-phosphate. Xanthosine 5'-phosphate + Diphosphate <=> Xanthine + 5-Phospho-alpha-D-ribose 1-diphosphate (R02142, EC 2.4.2.8). Catalysed by hypoxanthine phosphoribosyltransferase: hpt.
- Xanthosine 5'-phosphate => Xanthosine. Xanthosine 5'-phosphate + H2O <=> Xanthosine + Orthophosphate (R02719, EC 3.1.3.5). Catalysed by 5'/3'-nucleotidase: surE.
- Xanthosine <=> Xanthine. Xanthosine + Orthophosphate <=> Xanthine + alpha-D-Ribose 1-phosphate (R02297, EC 2.4.2.1). Catalysed by purine-nucleoside phosphorylase: K9M52_16640.
- Guanine => GMP. GMP + Diphosphate <=> Guanine + 5-Phospho-alpha-D-ribose 1-diphosphate (R01229, EC 2.4.2.8). Catalysed by hypoxanthine phosphoribosyltransferase: hpt.
- dGTP => dGMP. dGTP + H2O <=> dGMP + Diphosphate (R01855, EC 3.6.1.-). Catalysed by XTP/dITP diphosphohydrolase: rdgB (K9M52_15025).
- dGMP <=> Deoxyguanosine. dGMP + H2O <=> Deoxyguanosine + Orthophosphate (R01968, EC 3.1.3.5). Catalysed by 5'/3'-nucleotidase: surE.
- dGMP <=> dGDP. ATP + dGMP <=> ADP + dGDP (R02090, EC 2.7.4.8). Catalysed by guanylate kinase: gmk.
- N6-Succino-2-amino-2'-deoxyadenylate => dZMP. N6-Succino-2-amino-2'-deoxyadenylate <=> dZMP + Fumarate (R12851, EC 4.3.2.2). Catalysed by adenylosuccinate lyase: purB.
- dZMP => dZDP. dZMP + ATP <=> dZDP + ADP (R12852, EC 2.7.4.8). Catalysed by guanylate kinase: gmk.
- dZDP => dZTP. dZDP + ATP <=> dZTP + ADP (R12853, EC 2.7.4.6). Catalysed by nucleoside-diphosphate kinase: K9M52_17315.
- Deoxyguanosine <=> Guanine. Deoxyguanosine + Orthophosphate <=> Guanine + 2-Deoxy-D-ribose 1-phosphate (R01969, EC 2.4.2.1). Catalysed by purine-nucleoside phosphorylase: K9M52_16640.
- GTP => Guanosine 3'-diphosphate 5'-triphosphate. ATP + GTP <=> AMP + Guanosine 3'-diphosphate 5'-triphosphate (R00429, EC 2.7.6.5). Catalysed by GTP diphosphokinase / guanosine-3',5'-bis(diphosphate) 3'-diphosphatase: K9M52_05735.
- Guanosine 3'-diphosphate 5'-triphosphate <=> Guanosine 3',5'-bis(diphosphate). Guanosine 3'-diphosphate 5'-triphosphate + H2O <=> Guanosine 3',5'-bis(diphosphate) + Orthophosphate (R03409, EC 3.6.1.11, 3.6.1.40). Catalysed by exopolyphosphatase / guanosine-5'-triphosphate,3'-diphosphate pyrophosphatase: K9M52_13470.
- Guanosine 3',5'-bis(diphosphate) <=> GDP. Guanosine 3',5'-bis(diphosphate) + H2O <=> GDP + Diphosphate (R00336, EC 3.1.7.2). Catalysed by GTP diphosphokinase / guanosine-3',5'-bis(diphosphate) 3'-diphosphatase: K9M52_05735.
- IDP <=> ITP. ATP + IDP <=> ADP + ITP (R00722, EC 2.7.4.6). Catalysed by nucleoside-diphosphate kinase: K9M52_17315.
- ITP => IMP. ITP + H2O <=> IMP + Diphosphate (R00720, EC 3.6.1.66). Catalysed by XTP/dITP diphosphohydrolase: rdgB.
- alpha-D-Ribose 1-phosphate <=> D-Ribose 5-phosphate (R01057, EC 5.4.2.2). Catalysed by phosphoglucomutase: K9M52_14105.
- XTP => Xanthosine 5'-phosphate. XTP + H2O <=> Xanthosine 5'-phosphate + Diphosphate (R02720, EC 3.6.1.66). Catalysed by XTP/dITP diphosphohydrolase: rdgB.
- dIDP <=> dITP. ATP + dIDP <=> ADP + dITP (R03530, EC 2.7.4.6). Catalysed by nucleoside-diphosphate kinase: K9M52_17315.
- dITP => 2'-Deoxyinosine 5'-phosphate. dITP + H2O <=> 2'-Deoxyinosine 5'-phosphate + Diphosphate (R03531, EC 3.6.1.66). Catalysed by XTP/dITP diphosphohydrolase: rdgB.
- 3'-AMP => Adenosine. 3'-AMP + H2O <=> Adenosine + Orthophosphate (R01562, EC 3.1.3.6). Catalysed by 5'/3'-nucleotidase: surE.
- Guanosine 3'-phosphate => Guanosine. Guanosine 3'-phosphate + H2O <=> Guanosine + Orthophosphate (R02148, EC 3.1.3.6). Catalysed by 5'/3'-nucleotidase: surE.
- Sulfate => Adenylyl sulfate. ATP + Sulfate <=> Diphosphate + Adenylyl sulfate (R00529, EC 2.7.7.4). Catalysed by sulfate adenylyltransferase subunit 1: K9M52_12360; sulfate adenylyltransferase subunit 2: cysD (K9M52_12355).

This pathway is Purine metabolism - Arachidicoccus terrestris.
KEGG pathway atee00230
Class: Metabolism > Nucleotide metabolism

[Modules complete in this genome]
- De novo purine biosynthesis, PRPP + glutamine => IMP (M00048)
- Adenine ribonucleotide biosynthesis, IMP => ADP,ATP (M00049)
- Guanine ribonucleotide biosynthesis, IMP => GDP,GTP (M00050)
- Deoxyribonucleotide biosynthesis, ADP/GDP/CDP/UDP => dATP/dGTP/dCTP/dUTP (M00053)
- PRPP biosynthesis, ribose-5P => PRPP (M00005)
